4 hydroxyphenylacetate catabolism in Nocardiopsis alkaliphila YIM 80379
Subsystem of EMBL GEMs Nocardiopsis alkaliphila YIM 80379, a genome-scale metabolic model of Nocardiopsis alkaliphila YIM 80379. It holds 6 reactions and 4 genes.
The model file names no subsystems; reactions are grouped by the subsystem or pathway that their identifiers have in BiGG, VMH, KEGG or MetaCyc, so a group may be only a fragment of its pathway.

- FADH2 + O2 + 4-Hydroxyphenylacetate -> FAD + H2O + 3-4-Dihydroxyphenylacetate in the cytosol. 4 hydroxyphenylacetate 3 monooxygenase FADH2 (EC 1.14.14.9), encoded by WP_017606217.1.
- O2 + 3-4-Dihydroxyphenylacetate -> H+ + 2-Hydroxy-5-carboxymethylmuconate-Semialdehyde in the cytosol. 3 4 dihydroxyphenylacetate 2 3 dioxygenase (EC 1.13.11.15), no gene assigned.
- H+ + NADH + O2 + 4-Hydroxyphenylacetate -> H2O + NAD+ + 3-4-Dihydroxyphenylacetate in the cytosol. 4 hydroxyphenylacetate 3 monooxygenase nadh (EC 1.14.14.9), encoded by WP_017606217.1.
- H+ + 5-Carboxy-2-oxohept-3-enedioate -> CO2 + 2-Hydroxyhepta-2-4-dienedioate in the cytosol. 5 carboxy 2 oxohept 3 enedioate decarboxylation, encoded by WP_017605377.1.
- H2O + 2-Hydroxyhepta-2-4-dienedioate -> 4-Hydroxy-2-ketopimelate in the cytosol. 2hh24dd hydratase, encoded by WP_083903409.1.
- 4-Hydroxy-2-ketopimelate -> Pyruvate + Succinic semialdehyde in the cytosol. 4h2kpi Lyase (EC 4.1.2.52), encoded by WP_017606733.1.